Organism: Rissa tridactyla. Proteins placed by automatic annotation (unreviewed entries).

Other members. Genes: Pts (RISTRI_R11763, A0A7L3TGL1)

Pathway: tetrahydrobiopterin biosynthesis (cofactor biosynthesis) in Rissa tridactyla.
